Transport reactions in the metabolic network bigg_iSDY_1059 of Shigella dysenteriae serotype 1 (strain Sd197) (part 5 of 5)

- Copper (Cu +1) ABC transporter (periplasm) (CU1abcpp): ATP [cytoplasm] + Cu(+) [cytoplasm] + H2O [cytoplasm] => ADP [cytoplasm] + H(+) [cytoplasm] + Cu(+) [periplasmic space] + phosphate [cytoplasm]. Genes: SDY_0434. EC 7.2.2.8
- Copper (Cu+2) ABC transporter (periplasm) (CU2abcpp): ATP [cytoplasm] + Cu(2+) [cytoplasm] + H2O [cytoplasm] => ADP [cytoplasm] + H(+) [cytoplasm] + Cu(2+) [periplasmic space] + phosphate [cytoplasm]. Genes: SDY_3620. EC 7.2.2.9
- Copper (Cu+2) transport via diffusion (extracellular to periplasm) (CU2tex): Cu(2+) [periplasmic space] <=> Cu(2+) [extracellular region]. Genes: SDY_2328 or SDY_0861
- Copper transport in via permease (no H+) (CU2tpp): Cu(2+) [periplasmic space] => Cu(2+) [cytoplasm]. Genes: SDY_3200
- Copper (Cu+1) transport via diffusion (extracellular to periplasm) (CUtex): Cu(+) [periplasmic space] <=> Cu(+) [extracellular region]. Genes: SDY_2328 or SDY_0861
- Cyanide transport via diffusion (extracellular to periplasm) (CYANtex): hydrogen cyanide [periplasmic space] <=> hydrogen cyanide [extracellular region]. Genes: SDY_2328 or SDY_0861
- D-cysteine uptake via ABC system (periplasm) (CYSDabcpp): ATP [cytoplasm] + D-cysteine [periplasmic space] + H2O [cytoplasm] => ADP [cytoplasm] + H(+) [cytoplasm] + D-cysteine [cytoplasm] + phosphate [cytoplasm]
- D-cysteine transport via diffusion (extracellular to periplasm) (CYSDtex): D-cysteine [periplasmic space] <=> D-cysteine [extracellular region]. Genes: SDY_2328 or SDY_0861
- L-cysteine export via ABC system (cytoplasm to periplasm) (CYSabc2pp): ATP [cytoplasm] + L-cysteine [cytoplasm] + H2O [cytoplasm] => ADP [cytoplasm] + H(+) [cytoplasm] + L-cysteine [periplasmic space] + phosphate [cytoplasm]. Genes: SDY_2375 and SDY_2374. EC 3.6.3.21, 7.4.2
- L-cysteine transport via diffusion (extracellular to periplasm) (CYStex): L-cysteine [periplasmic space] <=> L-cysteine [extracellular region]. Genes: SDY_2328 or SDY_0861
- L-cysteine export via facilitated transport (CYStpp): L-cysteine [cytoplasm] => L-cysteine [periplasmic space]. Genes: SDY_1594 or eamB
- Cytochrome oxidase bd (ubiquinol-8: 2 protons) (periplasm) (CYTBDpp): 4 H(+) (translocated) [cytoplasm] + 2 ubiquinol-8 [cytoplasm] + O2 [cytoplasm] => 4 H(+) (translocated) [periplasmic space] + 2 ubiquinone-8 [cytoplasm] + 2 H2O [cytoplasm]. Genes: SDY_0954 and SDY_0953. EC 1.10.3.-
- Deoxyadenosine transport in via proton symport (periplasm) (DADNt2pp): H(+) (translocated) [periplasmic space] + 2'-deoxyadenosine [periplasmic space] => H(+) (translocated) [cytoplasm] + 2'-deoxyadenosine [cytoplasm]. Genes: SDY_3108 or SDY_2593
- Deoxyadenosine transport via diffusion (extracellular to periplasm) (DADNtex): 2'-deoxyadenosine [periplasmic space] <=> 2'-deoxyadenosine [extracellular region]. Genes: SDY_0323
- D-alanine transport in via proton symport (periplasm) (DALAt2pp): H(+) (translocated) [periplasmic space] + D-alanine [periplasmic space] => H(+) (translocated) [cytoplasm] + D-alanine [cytoplasm]. Genes: SDY_4378
- DAMP transport via diffusion (extracellular to periplasm) (DAMPtex): dAMP [periplasmic space] <=> dAMP [extracellular region]. Genes: SDY_2328 or SDY_0861
- M-diaminopimelic acid ABC transport (periplasm) (DAPabcpp): ATP [cytoplasm] + meso-2,6-diaminopimelate [periplasmic space] + H2O [cytoplasm] => ADP [cytoplasm] + H(+) [cytoplasm] + meso-2,6-diaminopimelate [cytoplasm] + phosphate [cytoplasm]. EC 7.4.2, 7.4.2.-
- 1,5-Diaminopentane transport via diffusion (extracellular to periplasm) (DAPtex): cadaverine [periplasmic space] <=> cadaverine [extracellular region]. Genes: SDY_2328 or SDY_0861
- D-arabinose transport via proton antiport (periplasm) (DARBt3ipp): H(+) (translocated) [periplasmic space] + D-arabinose [cytoplasm] => H(+) (translocated) [cytoplasm] + D-arabinose [periplasmic space]. Genes: SDY_1599
- Decanoate transport via diffusion (extracellular to periplasm) (DCAtex): decanoate [periplasmic space] <=> decanoate [extracellular region]. Genes: SDY_2328 or SDY_0861
- DCMP transport via diffusion (extracellular to periplasm) (DCMPtex): dCMP [periplasmic space] <=> dCMP [extracellular region]. Genes: SDY_2328 or SDY_0861
- Deoxycytidine transport via diffusion (extracellular to periplasm) (DCYTtex): 2'-deoxycytidine [periplasmic space] <=> 2'-deoxycytidine [extracellular region]. Genes: SDY_0323
- Deoxycytidine transport in via proton symport (periplasm) (DCYTt2pp): H(+) (translocated) [periplasmic space] + 2'-deoxycytidine [periplasmic space] => H(+) (translocated) [cytoplasm] + 2'-deoxycytidine [cytoplasm]. Genes: SDY_3108 or SDY_2593
- Dodecanoate transport via proton symport (DDCAt2pp): H(+) (translocated) [periplasmic space] + dodecanoate [periplasmic space] => H(+) (translocated) [cytoplasm] + dodecanoate [cytoplasm]. Genes: SDY_2551
- Fatty acid (dodecanoate) transport via facilitated irreversible diffusion (extracellular to periplasm) (DDCAtexi): dodecanoate [extracellular region] => dodecanoate [periplasmic space]. Genes: SDY_2545
- Deoxyguanosine transport via diffusion (extracellular to periplasm) (DGSNtex): 2'-deoxyguanosine [periplasmic space] <=> 2'-deoxyguanosine [extracellular region]. Genes: SDY_2328 or SDY_0861
- Deoxyguanosine transport in via proton symport (periplasm) (DGSNt2pp): H(+) (translocated) [periplasmic space] + 2'-deoxyguanosine [periplasmic space] => H(+) (translocated) [cytoplasm] + 2'-deoxyguanosine [cytoplasm]. Genes: SDY_3108
- Dihydroxyacetone transport via diffusion (extracellular to periplasm) (DHAtex): dihydroxyacetone [periplasmic space] <=> dihydroxyacetone [extracellular region]. Genes: SDY_2328 or SDY_0861
- Dihydroxyacetone transport via facilitated diffusion (periplasm) (DHAtpp): dihydroxyacetone [periplasmic space] <=> dihydroxyacetone [cytoplasm]
- DIMP transport via diffusion (extracellular to periplasm) (DIMPtex): dIMP [periplasmic space] <=> dIMP [extracellular region]. Genes: SDY_2328 or SDY_0861
- Deoxyinosine transport in via proton symport (periplasm) (DINSt2pp): H(+) (translocated) [periplasmic space] + 2'-deoxyinosine [periplasmic space] => H(+) (translocated) [cytoplasm] + 2'-deoxyinosine [cytoplasm]. Genes: SDY_3108
- Deoxyinosine transport via diffusion (extracellular to periplasm) (DINStex): 2'-deoxyinosine [periplasmic space] <=> 2'-deoxyinosine [extracellular region]. Genes: SDY_2328 or SDY_0861
- Dimethyl sulfoxide reductase (Demethylmenaquinol 8) (periplasm) (DMSOR2pp): 2-demethylmenaquinol-8 [cytoplasm] + dimethyl sulfoxide [periplasmic space] => 2-demethylmenaquinone-8 [cytoplasm] + dimethyl sulfide [periplasmic space] + H2O [periplasmic space]. Genes: SDY_1171 and torY
- Dimethyl sulfoxide transport via diffusion (extracellular to periplasm) (DMSOtex): dimethyl sulfoxide [periplasmic space] <=> dimethyl sulfoxide [extracellular region]. Genes: SDY_2328 or SDY_0861
- Dimethyl sulfoxide transport via diffusion (periplasm) (DMSOtpp): dimethyl sulfoxide [periplasmic space] <=> dimethyl sulfoxide [cytoplasm]. Genes: s0001
- Dimethyl sulfide transport via diffusion (extracellular to periplasm) (DMStex): dimethyl sulfide [periplasmic space] <=> dimethyl sulfide [extracellular region]. Genes: SDY_2328 or SDY_0861
- Dopamine transport via diffusion (extracellular to periplasm) (DOPAtex): dopamine [periplasmic space] <=> dopamine [extracellular region]. Genes: SDY_2328 or SDY_0861
- DsbA protein reoxidation reaction (aerobic) (DSBAO1): Periplasmic protein disulfide isomerase I (reduced) [periplasmic space] + ubiquinone-8 [cytoplasm] => ubiquinol-8 [cytoplasm] + Periplasmic protein disulfide isomerase I (oxidized) [periplasmic space]. Genes: SDY_1222 and SDY_3885
- D-serine transport in via proton symport (periplasm) (DSERt2pp): H(+) (translocated) [periplasmic space] + D-serine [periplasmic space] => H(+) (translocated) [cytoplasm] + D-serine [cytoplasm]. Genes: SDY_4378
- D-serine transport via diffusion (extracellular to periplasm) (DSERtex): D-serine [periplasmic space] <=> D-serine [extracellular region]. Genes: SDY_2328 or SDY_0861
- DTMP transport via diffusion (extracellular to periplasm) (DTMPtex): dTMP [periplasmic space] <=> dTMP [extracellular region]. Genes: SDY_2328 or SDY_0861
- DUMP transport via diffusion (extracellular to periplasm) (DUMPtex): dUMP [periplasmic space] <=> dUMP [extracellular region]. Genes: SDY_2328 or SDY_0861
- Deoxyuridine transport via diffusion (extracellular to periplasm) (DURItex): 2'-deoxyuridine [periplasmic space] <=> 2'-deoxyuridine [extracellular region]. Genes: SDY_0323
- Deoxyuridine transport in via proton symport (periplasm) (DURIt2pp): H(+) (translocated) [periplasmic space] + 2'-deoxyuridine [periplasmic space] => H(+) (translocated) [cytoplasm] + 2'-deoxyuridine [cytoplasm]. Genes: SDY_3108 or SDY_2593
- 1-deoxy-d-xyluose transport (DXYLUDtpp): H(+) (translocated) [periplasmic space] + 1-deoxy-D-xylulose [periplasmic space] => H(+) (translocated) [cytoplasm] + 1-deoxy-D-xylulose [cytoplasm]
- D-lactate transport via diffusion (extracellular to periplasm) (D_LACtex): (R)-lactate [periplasmic space] <=> (R)-lactate [extracellular region]. Genes: SDY_2328 or SDY_0861
- Ethanolamine transport via diffusion (extracellular) (ETHAtex): ethanolamine [periplasmic space] <=> ethanolamine [extracellular region]. Genes: SDY_2328 or SDY_0861
- Ethanolamine transport in via proton symport (ETHAt2pp): H(+) (translocated) [periplasmic space] + ethanolamine [periplasmic space] => H(+) (translocated) [cytoplasm] + ethanolamine [cytoplasm]
- Ethanesulfonate transport via ABC system (periplasm) (ETHSO3abcpp): ATP [cytoplasm] + ethane-1-sulfonate [periplasmic space] + H2O [cytoplasm] => ADP [cytoplasm] + H(+) [cytoplasm] + ethane-1-sulfonate [cytoplasm] + phosphate [cytoplasm]. Genes: SDY_2324 and SDY_2323 and SDY_2320
- Ethanesulfonate transport via diffusion (extracellular to periplasm) (ETHSO3tex): ethane-1-sulfonate [periplasmic space] <=> ethane-1-sulfonate [extracellular region]. Genes: SDY_2328 or SDY_0861
- Ethanol transport via diffusion (extracellular to periplasm) (ETOHtex): ethanol [periplasmic space] <=> ethanol [extracellular region]. Genes: SDY_2328 or SDY_0861
- Ethanol reversible transport via diffusion (periplasm) (ETOHtrpp): ethanol [periplasmic space] <=> ethanol [cytoplasm]. Genes: s0001
- Hydrogen peroxide transport via diffusion (external) (H2O2tex): H2O2 [periplasmic space] <=> H2O2 [extracellular region]. Genes: SDY_2328 or SDY_0861
- H2O transport via diffusion (extracellular to periplasm) (H2Otex): H2O [periplasmic space] <=> H2O [extracellular region]. Genes: s0001 or SDY_2328 or SDY_0930 or SDY_0861
- H2O transport via diffusion (periplasm) (H2Otpp): H2O [periplasmic space] <=> H2O [cytoplasm]. Genes: s0001 or SDY_2388
- Fructose-6-phosphate transport via phosphate antiport (periplasm) (F6Pt6_2pp): beta-D-fructose 6-phosphate [periplasmic space] + 2 phosphate [cytoplasm] => beta-D-fructose 6-phosphate [cytoplasm] + 2 phosphate [periplasmic space]. Genes: SDY_4147
- Tetradecanoate transport via facilitated irreversible diffusion (extracellular to periplasm) (TTDCAtexi): tetradecanoate [extracellular region] => tetradecanoate [periplasmic space]. Genes: SDY_2545
- Tetradecenoate transport via facilitated irreversible diffusion (extracellular to periplasm) (TTDCEAtexi): (9E)-tetradecenoic acid [extracellular region] => (9E)-tetradecenoic acid [periplasmic space]. Genes: SDY_2545
- Hexadecanoate transport via facilitated irreversible diffusion (extracellular to periplasm) (HDCAtexi): hexadecanoate [extracellular region] => hexadecanoate [periplasmic space]. Genes: SDY_2545
- Hexadecenoate transport via facilitated irreversible diffusion (extracellular to periplasm) (HDCEAtexi): (9Z)-hexadecenoate [extracellular region] => (9Z)-hexadecenoate [periplasmic space]. Genes: SDY_2545
- Octadecanoate transport via facilitated irreversible diffusion (extracellular to periplasm) (OCDCAtexi): octadecanoate [extracellular region] => octadecanoate [periplasmic space]. Genes: SDY_2545
- Octanoate transport via diffusion (extracellular to periplasm) (OCTAtex): octanoate [periplasmic space] <=> octanoate [extracellular region]. Genes: SDY_2328 or SDY_0861
- Fatty-acid-CoA ligase (tetradecenoate transport via vectoral Co-A coupling) (FACOAL141t2pp): H(+) (translocated) [periplasmic space] + (9E)-tetradecenoic acid [periplasmic space] + CoA [cytoplasm] + ATP [cytoplasm] => H(+) (translocated) [cytoplasm] + diphosphate [cytoplasm] + AMP [cytoplasm] + a tetradecenoyl-CoA (n-C14:1CoA) [cytoplasm]. Genes: SDY_1709 or fadK
- Fatty-acid-CoA ligase (hexanoate transport via vectoral Co-A coupling) (FACOAL60t2pp): H(+) (translocated) [periplasmic space] + CoA [cytoplasm] + ATP [cytoplasm] + hexanoate [periplasmic space] => H(+) (translocated) [cytoplasm] + hexanoyl-CoA [cytoplasm] + diphosphate [cytoplasm] + AMP [cytoplasm]. Genes: SDY_1709 or fadK
- Formaldehyde transport via diffusion (extracellular to periplasm) (FALDtex): formaldehyde [periplasmic space] <=> formaldehyde [extracellular region]. Genes: SDY_2328 or SDY_0861
- Formaldehyde transport via diffusion (periplasm) (FALDtpp): formaldehyde [periplasmic space] <=> formaldehyde [cytoplasm]. Genes: s0001
- Iron (II) transport in via proton symport (periplasm) (FE2t2pp): H(+) (translocated) [periplasmic space] + Fe(2+) [periplasmic space] => H(+) (translocated) [cytoplasm] + Fe(2+) [cytoplasm]. Genes: SDY_2588
- Iron (II) transport via ABC system (periplasm) (FE2abcpp): ATP [cytoplasm] + Fe(2+) [periplasmic space] + H2O [cytoplasm] => ADP [cytoplasm] + Fe(2+) [cytoplasm] + H(+) [cytoplasm] + phosphate [cytoplasm]. Genes: SDY_3667
- Iron (II) transport via diffusion (extracellular to periplasm) (FE2tex): Fe(2+) [periplasmic space] <=> Fe(2+) [extracellular region]. Genes: SDY_2328 or SDY_0861
- Iron (+2) transport in via permease (no H+) (FE2tpp): Fe(2+) [periplasmic space] => Fe(2+) [cytoplasm]. Genes: SDY_3200
- Iron (Fe+2) transport out via proton antiport (periplasm) (FE2t3pp): H(+) (translocated) [periplasmic space] + Fe(2+) [cytoplasm] => H(+) (translocated) [cytoplasm] + Fe(2+) [periplasmic space]. Genes: SDY_3832
- Fe(III)hydroxamate unloaded secretion (FE3HOXUtex): H(+) (translocated) [periplasmic space] + Fe(III)hydoxamate, unloaded [cytoplasm] => H(+) (translocated) [cytoplasm] + Fe(III)hydoxamate, unloaded [periplasmic space]
- Iron (III) transport via diffusion (extracellular to periplasm) (FE3tex): Fe(3+) [periplasmic space] <=> Fe(3+) [extracellular region]. Genes: SDY_2328 or SDY_0861
- Iron (III) transport via ABC system (periplasm to cytoplasm) (FE3abcpp): ATP [cytoplasm] + Fe(3+) [periplasmic space] + H2O [cytoplasm] => ADP [cytoplasm] + Fe(3+) [cytoplasm] + H(+) [cytoplasm] + phosphate [cytoplasm]. EC 7.2.2.7
- Enterochelin transport2 via ABC system periplasm (FEENTER2tpp): ATP [cytoplasm] + enterobactin [cytoplasm] + H2O [cytoplasm] => ADP [cytoplasm] + H(+) [cytoplasm] + enterobactin [periplasmic space] + phosphate [cytoplasm]. Genes: SDY_1025
- Fe-enterobactin transport via ABC system (periplasm) (FEENTERabcpp): ATP [cytoplasm] + Fe-enterobactin [periplasmic space] + H2O [cytoplasm] => ADP [cytoplasm] + H(+) [cytoplasm] + Fe-enterobactin [cytoplasm] + phosphate [cytoplasm]. Genes: SDY_0523 and SDY_0521 and SDY_0520 and SDY_0519. EC 3.6.3.34
- Ferroxamine (minus Fe3) secretion (to periplasm) (FEOXAMUtpp): H(+) (translocated) [periplasmic space] + desferrioxamine B [cytoplasm] => H(+) (translocated) [cytoplasm] + desferrioxamine B [periplasmic space]
- Formamide transport via diffusion extracellular to periplasm (FOAMtex): formamide [periplasmic space] <=> formamide [extracellular region]. Genes: SDY_0861
- Formate transport via diffusion (extracellular to periplasm) (FORtex): formate [periplasmic space] <=> formate [extracellular region]. Genes: SDY_2328 or SDY_0861
- Formate transport via diffusion (cytoplasm to periplasm) (FORtppi): formate [cytoplasm] => formate [periplasmic space]. Genes: SDY_2681 or SDY_2357
- Formate transport via proton symport (uptake only, periplasm) (FORt2pp): H(+) (translocated) [periplasmic space] + formate [periplasmic space] => H(+) (translocated) [cytoplasm] + formate [cytoplasm]. Genes: SDY_2681 or SDY_2357
- Fructoselysine transporter via diffusion (extracellular) (FRULYStex): N(6)-(D-fructosyl)-L-lysine [periplasmic space] <=> N(6)-(D-fructosyl)-L-lysine [extracellular region]. Genes: SDY_2328 or SDY_0861
- D-fructuronate transport via diffusion (extracellular) (FRUURtex): beta-D-fructuronic acid [periplasmic space] <=> beta-D-fructuronic acid [extracellular region]. Genes: SDY_2328 or SDY_0861
- Fumarate transport via proton symport (3 H) (periplasm) (FUMt2_3pp): 3 H(+) (translocated) [periplasmic space] + fumarate [periplasmic space] => 3 H(+) (translocated) [cytoplasm] + fumarate [cytoplasm]. Genes: SDY_4443 or SDY_4232
- Glycero-3-phosphocholine transport via diffusion (extracellular to periplasm) (G3PCtex): sn-glycerol 3-phosphocholine [periplasmic space] <=> sn-glycerol 3-phosphocholine [extracellular region]. Genes: SDY_2328 or SDY_0861
- Glycerophoglycerol transport via diffusion (extracellular to periplasm) (G3PGtex): sn-glycero-3-phospho-(1'-rac-glycerol) [periplasmic space] <=> sn-glycero-3-phospho-(1'-rac-glycerol) [extracellular region]. Genes: SDY_2328 or SDY_0861
- Glycero-3-phospho-1-inositol transport via diffusion (extracellular to periplasm) (G3PItex): sn-glycero-3-phospho-1D-myo-inositol [periplasmic space] <=> sn-glycero-3-phospho-1D-myo-inositol [extracellular region]. Genes: SDY_2328 or SDY_0861
- Beta D-galactose transport via diffusion (extracellular to periplasm) (GALBDtex): beta-D-galactose [periplasmic space] <=> beta-D-galactose [extracellular region]. Genes: SDY_2328 or SDY_0861
- L-galactonate transport via diffusion (extracellular to periplasm) (GALCTNLtex): L-galactonate [periplasmic space] <=> L-galactonate [extracellular region]. Genes: SDY_2328 or SDY_0861
- D-galactonate transport via diffusion (extracellular to periplasm) (GALCTNtex): D-galactonate [periplasmic space] <=> D-galactonate [extracellular region]. Genes: SDY_2328 or SDY_0861
- (FECRMtonex): H(+) (translocated) [periplasmic space] + Ferrichrome [extracellular region] => H(+) (translocated) [cytoplasm] + Ferrichrome [periplasmic space]. Genes: SDY_3068 and SDY_3067 and SDY_1316 and SDY_0166
- (FEENTERtex): H(+) (translocated) [periplasmic space] + enterobactin [periplasmic space] => H(+) (translocated) [cytoplasm] + enterobactin [extracellular region]. Genes: SDY_3205
- (K2L4Aabctex): alpha-Kdo-(2->4)-alpha-Kdo-(2->6)-lipid IVA (E. coli) [periplasmic space] + ATP [cytoplasm] + H2O [cytoplasm] => alpha-Kdo-(2->4)-alpha-Kdo-(2->6)-lipid IVA (E. coli) [extracellular region] + ADP [cytoplasm] + H(+) [cytoplasm] + phosphate [cytoplasm]. Genes: SDY_4286 and SDY_4285 and SDY_3382 and SDY_3381 and SDY_3380
- (ARBTNtex): H(+) (translocated) [periplasmic space] + aerobactin [periplasmic space] => H(+) (translocated) [cytoplasm] + aerobactin [extracellular region]
- (LIPAabctex): ATP [cytoplasm] + alpha-Kdo-(2->4)-alpha-Kdo-(2->6)-lipid A (E. coli) [periplasmic space] + H2O [cytoplasm] => ADP [cytoplasm] + H(+) [cytoplasm] + alpha-Kdo-(2->4)-alpha-Kdo-(2->6)-lipid A (E. coli) [extracellular region] + phosphate [cytoplasm]. Genes: SDY_4286 and SDY_4285 and SDY_3382 and SDY_3381 and SDY_3380
- (O16A4COLIPAabctex): ATP [cytoplasm] + (O16 antigen)x4 core oligosaccharide lipid A [periplasmic space] + H2O [cytoplasm] => ADP [cytoplasm] + H(+) [cytoplasm] + (O16 antigen)x4 core oligosaccharide lipid A [extracellular region] + phosphate [cytoplasm]. Genes: SDY_4286 and SDY_4285 and SDY_3382 and SDY_3381 and SDY_3380
- (FE3DCITtonex): H(+) (translocated) [periplasmic space] + Fe(III)dicitrate [extracellular region] => H(+) (translocated) [cytoplasm] + Fe(III)dicitrate [periplasmic space]. Genes: SDY_4297 and SDY_3068 and SDY_3067 and SDY_1316
- (FEENTERtonex): H(+) (translocated) [periplasmic space] + Fe-enterobactin [extracellular region] => H(+) (translocated) [cytoplasm] + Fe-enterobactin [periplasmic space]. Genes: SDY_3068 and SDY_3067 and SDY_1316 and SDY_0512
- (CPGNtonex): H(+) (translocated) [periplasmic space] + Coprogen [extracellular region] => H(+) (translocated) [cytoplasm] + Coprogen [periplasmic space]. Genes: SDY_3068 and SDY_3067 and SDY_2048 and SDY_1316
- (FE3DHBZStonex): H(+) (translocated) [periplasmic space] + Ferric 2,3-dihydroxybenzoylserine [extracellular region] => H(+) (translocated) [cytoplasm] + Ferric 2,3-dihydroxybenzoylserine [periplasmic space]. Genes: SDY_3068 and SDY_3067 and SDY_1316 and SDY_0792
- (BIOMASS_Ec_iJO1366_WT_53p95M): 0.140101 UTP [cytoplasm] + 0.209121 GTP [cytoplasm] + 0.129799 CTP [cytoplasm] + 0.000223 (6S)-5,6,7,8-tetrahydrofolate [cytoplasm] + 0.000279 acetyl-CoA [cytoplasm] + 0.000223 adenosylcob(III)alamin [cytoplasm] + 9.8e-05 succinyl-CoA [cytoplasm] + 0.499149 L-alanine [cytoplasm] + 3.1e-05 malonyl-CoA [cytoplasm] + 2.5e-05 [2Fe-2S](2+) [cytoplasm] + 0.092056 L-histidine [cytoplasm] + 0.234232 L-asparagine [cytoplasm] + 0.000673 Three disacharide linked murein units (tetrapeptide crosslinked tetrapeptide (A2pm->D-ala) & tetrapeptide corsslinked tetrapeptide (A2pm->D-ala)) (middle of chain) [periplasmic space] + 0.214798 L-proline [cytoplasm] + 0.03327 putrescine [cytoplasm] + 0.000168 CoA [cytoplasm] + 0.006744 spermidine [cytoplasm] + 0.004952 Ca(2+) [cytoplasm] + 4.5e-05 NADH [cytoplasm] + 0.000223 S-adenosyl-L-methionine [cytoplasm] + 0.000223 (6R)-5,10-methylene-5,6,7,8-tetrahydrofolate [cytoplasm] + 0.000223 (6R)-10-formyltetrahydrofolate [cytoplasm] + 7e-06 Mo-molybdopterin cytosine dinucleotide [cytoplasm] + 0.000223 (6S)-5-methyl-5,6,7,8-tetrahydrofolate [cytoplasm] + 0.154187 alpha-maltotetraose [cytoplasm] + 0.000223 siroheme [cytoplasm] + 0.000223 FAD [cytoplasm] + 0.333448 L-lysine [cytoplasm] + 0.437778 L-leucine [cytoplasm] + 0.000223 Fe(II)-heme o [cytoplasm] + 0.234232 L-aspartate [cytoplasm] + 0.282306 L-isoleucine [cytoplasm] + 5.5e-05 undecaprenyl diphosphate [cytoplasm] + 0.000223 ubiquinol-8 [cytoplasm] + 0.055234 L-tryptophan [cytoplasm] + 0.001787 NAD(+) [cytoplasm] + 0.000112 NADP(+) [cytoplasm] + 0.411184 L-valine [cytoplasm] + 0.000223 Menaquinol 8 [cytoplasm] + 0.000223 heme b [cytoplasm] + 54.119975 ATP [cytoplasm] + 2e-06 biotin [cytoplasm] + 0.133993 L-tyrosine [cytoplasm] + 0.006388 Fe(2+) [cytoplasm] + 0.007428 Fe(3+) [cytoplasm] + 0.000335 NADPH [cytoplasm] + 0.000324 Zn(2+) [cytoplasm] + 0.000248 [4Fe-4S](2+) cluster [cytoplasm] + 0.004892 dipalmitoyl phosphatidylglycerol [periplasmic space] + 0.005707 dipalmitoyl phosphatidylglycerol [cytoplasm] + 0.002944 Cardiolipin (tetrahexadecanoyl, n-C16:0) [periplasmic space] + 0.000605 a peptidoglycan with D,D tripeptide-tetrapeptide crosslinks  (meso-diaminopimelate containing) [periplasmic space] + 0.246506 L-threonine [cytoplasm] + 0.000116 Bis-molybdopterin guanine dinucleotide [cytoplasm] + 3e-06 Lipoate (protein bound) [cytoplasm] + 0.000223 pyridoxal 5'-phosphate [cytoplasm] + 0.012747 Phosphatidylethanolamine (dioctadec-11-enoyl, n-C18:1) [periplasmic space] + 0.004957 Phosphatidylethanolamine (dioctadec-11-enoyl, n-C18:1) [cytoplasm] + 0.000658 Mn(2+) [cytoplasm] + 0.000223 thiamine diphosphate [cytoplasm] + 0.000223 riboflavin [cytoplasm] + 0.024805 dATP [cytoplasm] + 0.595297 glycine [cytoplasm] + 0.031798 1,2-dihexadecanoyl-sn-glycero-3-phosphoethanolamine [periplasmic space] + 0.012366 1,2-dihexadecanoyl-sn-glycero-3-phosphoethanolamine [cytoplasm] + 0.000223 chorismate [cytoplasm] + 0.025612 dGTP [cytoplasm] + 0.025612 dCTP [cytoplasm] + 0.255712 L-glutamine [cytoplasm] + 0.024805 dTTP [cytoplasm] + 0.008151 Core oligosaccharide lipid A [extracellular region] + 0.000223 glutathione [cytoplasm] + 0.000223 2-demethylmenaquinol-8 [cytoplasm] + 0.004126 sulfate [cytoplasm] + 0.008253 Mg(2+) [cytoplasm] + 7e-06 molybdate [cytoplasm] + 0.012379 NH4(+) [cytoplasm] + 0.000674 Cu(2+) [cytoplasm] + 0.001961 Phosphatidylglycerol (dioctadec-11-enoyl, n-C18:1) [periplasmic space] + 0.002288 Phosphatidylglycerol (dioctadec-11-enoyl, n-C18:1) [cytoplasm] + 0.000307 Ni(2+) [cytoplasm] + 0.004952 chloride [cytoplasm] + 0.00229 Cardiolipin (tetrahexadec-9-enoyl, n-C16:1) [periplasmic space] + 0.00118 Cardiolipin (tetraoctadec-11-enoyl, n-C18:1) [periplasmic space] + 0.209684 L-serine [cytoplasm] + 0.005448 two disacharide linked murein units, tetrapeptide crosslinked tetrapeptide (A2pm->D-ala) (middle of chain) [periplasmic space] + 0.088988 L-cysteine [cytoplasm] + 0.149336 L-methionine [cytoplasm] + 7e-06 Molybdopterin guanine dinucleotide [cytoplasm] + 0.28742 L-arginine [cytoplasm] + 0.024732 Phosphatidylethanolamine (dihexadec-9enoyl, n-C16:1) [periplasmic space] + 0.009618 Phosphatidylethanolamine (dihexadec-9enoyl, n-C16:1) [cytoplasm] + 0.003805 Phosphatidylglycerol (dihexadec-9-enoyl, n-C16:1) [periplasmic space] + 0.004439 Phosphatidylglycerol (dihexadec-9-enoyl, n-C16:1) [cytoplasm] + 0.005381 Two linked disacharide tetrapeptide murein units (uncrosslinked, middle of chain) [periplasmic space] + 0.001345 Two linked disacharide tripeptide murein units (uncrosslinked, middle of chain) [periplasmic space] + 0.255712 L-glutamate [cytoplasm] + 0.180021 L-phenylalanine [cytoplasm] + 0.000223 enterobactin [cytoplasm] + 2.4e-05 Co(2+) [cytoplasm] + 0.18569 K(+) [cytoplasm] + 48.752916 H2O [cytoplasm] => biomass [cytoplasm] + 53.95 ADP [cytoplasm] + 0.749831 diphosphate [cytoplasm] + 53.945874 phosphate [cytoplasm]
- (TTRCYCtpp): H(+) (translocated) [periplasmic space] + tetracycline [periplasmic space] => H(+) (translocated) [cytoplasm] + tetracycline [extracellular region]. Genes: SDY_3205 and SDY_2654 and SDY_0456
- (SALCHS2FEtonex): H(+) (translocated) [periplasmic space] + Salmochelin-S2-Fe-III [extracellular region] => H(+) (translocated) [cytoplasm] + Salmochelin-S2-Fe-III [periplasmic space]. Genes: SDY_1022
- (BIOMASS_Ec_iJO1366_core_53p95M): 0.144104 UTP [cytoplasm] + 0.215096 GTP [cytoplasm] + 0.133508 CTP [cytoplasm] + 0.000223 (6S)-5,6,7,8-tetrahydrofolate [cytoplasm] + 0.019456 alpha-Kdo-(2->4)-alpha-Kdo-(2->6)-lipid IVA (E. coli) [extracellular region] + 0.513689 L-alanine [cytoplasm] + 2.6e-05 [2Fe-2S](2+) [cytoplasm] + 0.094738 L-histidine [cytoplasm] + 0.241055 L-asparagine [cytoplasm] + 0.221055 L-proline [cytoplasm] + 0.000576 CoA [cytoplasm] + 0.005205 Ca(2+) [cytoplasm] + 0.000223 S-adenosyl-L-methionine [cytoplasm] + 0.000223 (6R)-5,10-methylene-5,6,7,8-tetrahydrofolate [cytoplasm] + 0.000223 (6R)-10-formyltetrahydrofolate [cytoplasm] + 0.000223 siroheme [cytoplasm] + 0.000223 FAD [cytoplasm] + 0.343161 L-lysine [cytoplasm] + 0.450531 L-leucine [cytoplasm] + 0.241055 L-aspartate [cytoplasm] + 0.290529 L-isoleucine [cytoplasm] + 5.5e-05 undecaprenyl diphosphate [cytoplasm] + 0.056843 L-tryptophan [cytoplasm] + 0.001831 NAD(+) [cytoplasm] + 0.000223 2-Octaprenyl-6-hydroxyphenol [cytoplasm] + 0.000447 NADP(+) [cytoplasm] + 0.423162 L-valine [cytoplasm] + 0.000223 heme b [cytoplasm] + 54.124831 ATP [cytoplasm] + 2e-06 biotin [cytoplasm] + 0.137896 L-tyrosine [cytoplasm] + 0.006715 Fe(2+) [cytoplasm] + 0.007808 Fe(3+) [cytoplasm] + 0.000341 Zn(2+) [cytoplasm] + 0.00026 [4Fe-4S](2+) cluster [cytoplasm] + 0.253687 L-threonine [cytoplasm] + 0.000122 Bis-molybdopterin guanine dinucleotide [cytoplasm] + 0.000223 pyridoxal 5'-phosphate [cytoplasm] + 0.000691 Mn(2+) [cytoplasm] + 0.000223 thiamine diphosphate [cytoplasm] + 0.000223 riboflavin [cytoplasm] + 0.026166 dATP [cytoplasm] + 0.612638 glycine [cytoplasm] + 0.045946 1,2-dihexadecanoyl-sn-glycero-3-phosphoethanolamine [periplasmic space] + 0.017868 1,2-dihexadecanoyl-sn-glycero-3-phosphoethanolamine [cytoplasm] + 0.027017 dGTP [cytoplasm] + 0.027017 dCTP [cytoplasm] + 0.26316 L-glutamine [cytoplasm] + 0.026166 dTTP [cytoplasm] + 0.004338 sulfate [cytoplasm] + 0.008675 Mg(2+) [cytoplasm] + 7e-06 molybdate [cytoplasm] + 0.013013 NH4(+) [cytoplasm] + 0.000709 Cu(2+) [cytoplasm] + 0.000323 Ni(2+) [cytoplasm] + 0.005205 chloride [cytoplasm] + 0.215792 L-serine [cytoplasm] + 0.09158 L-cysteine [cytoplasm] + 0.153686 L-methionine [cytoplasm] + 0.295792 L-arginine [cytoplasm] + 0.02106 Phosphatidylethanolamine (dihexadec-9enoyl, n-C16:1) [periplasmic space] + 0.054154 Phosphatidylethanolamine (dihexadec-9enoyl, n-C16:1) [cytoplasm] + 0.26316 L-glutamate [cytoplasm] + 0.185265 L-phenylalanine [cytoplasm] + 0.013894 two disacharide linked murein units, pentapeptide crosslinked tetrapeptide (A2pm->D-ala) (middle of chain) [periplasmic space] + 2.5e-05 Co(2+) [cytoplasm] + 0.195193 K(+) [cytoplasm] + 48.601527 H2O [cytoplasm] => biomass [cytoplasm] + 53.95 ADP [cytoplasm] + 0.773903 diphosphate [cytoplasm] + 53.945662 phosphate [cytoplasm]
- (DOXRBCNtpp): H(+) (translocated) [periplasmic space] + doxorubicin [periplasmic space] => H(+) (translocated) [cytoplasm] + doxorubicin [extracellular region]. Genes: SDY_3205 and SDY_2654 and SDY_0456
- (FEOXAMUtex): H(+) (translocated) [periplasmic space] + desferrioxamine B [periplasmic space] => H(+) (translocated) [cytoplasm] + desferrioxamine B [extracellular region]
- (RFAMPtpp): H(+) (translocated) [periplasmic space] + rifampicin [periplasmic space] => H(+) (translocated) [cytoplasm] + rifampicin [extracellular region]. Genes: SDY_3205 and SDY_2654 and SDY_0456
- (MINCYCtpp): H(+) (translocated) [periplasmic space] + minocycline [periplasmic space] => H(+) (translocated) [cytoplasm] + minocycline [extracellular region]. Genes: SDY_3205 and SDY_2654 and SDY_0456
- (NOVBCNtpp): H(+) (translocated) [periplasmic space] + novobiocin [periplasmic space] => H(+) (translocated) [cytoplasm] + novobiocin [extracellular region]. Genes: SDY_3205 and SDY_2654 and SDY_0456
- (CBItonex): H(+) (translocated) [periplasmic space] + Cobinamide [extracellular region] => H(+) (translocated) [cytoplasm] + Cobinamide [periplasmic space]. Genes: SDY_3762 and SDY_3068 and SDY_3067 and SDY_1316
- (COLIPAPabctex): ATP [cytoplasm] + Core oligosaccharide lipid A diphosphate [periplasmic space] + H2O [cytoplasm] => ADP [cytoplasm] + Core oligosaccharide lipid A diphosphate [extracellular region] + H(+) [cytoplasm] + phosphate [cytoplasm]. Genes: SDY_4286 and SDY_4285 and SDY_3382 and SDY_3381 and SDY_3380
- (ECA4COLIPAabctex): ATP [cytoplasm] + (enterobacterial common antigen)x4 core oligosaccharide lipid A [periplasmic space] + H2O [cytoplasm] => ADP [cytoplasm] + H(+) [cytoplasm] + (enterobacterial common antigen)x4 core oligosaccharide lipid A [extracellular region] + phosphate [cytoplasm]. Genes: SDY_4286 and SDY_4285 and SDY_3382 and SDY_3381 and SDY_3380
- (ARBTNtonex): H(+) (translocated) [periplasmic space] + Aerobactin [extracellular region] => H(+) (translocated) [cytoplasm] + Aerobactin [periplasmic space]
- (FECRMUtex): H(+) (translocated) [periplasmic space] + deferrichrome [periplasmic space] => H(+) (translocated) [cytoplasm] + deferrichrome [extracellular region]
- (ACOLIPAabctex): ATP [cytoplasm] + 4-Amino-4-deoxy-L-arabinose modified core oligosaccharide lipid A [periplasmic space] + H2O [cytoplasm] => ADP [cytoplasm] + H(+) [cytoplasm] + 4-Amino-4-deoxy-L-arabinose modified core oligosaccharide lipid A [extracellular region] + phosphate [cytoplasm]. Genes: SDY_4286 and SDY_4285 and SDY_3382 and SDY_3381 and SDY_3380
- (CPGNUtex): H(+) (translocated) [periplasmic space] + desferricoprogen [periplasmic space] => H(+) (translocated) [cytoplasm] + desferricoprogen [extracellular region]
- (FEOXAMtonex): H(+) (translocated) [periplasmic space] + Ferroxamine [extracellular region] => H(+) (translocated) [cytoplasm] + Ferroxamine [periplasmic space]. Genes: SDY_3068 and SDY_3067 and SDY_1316 and SDY_0166
- (CMtpp): H(+) (translocated) [periplasmic space] + chloramphenicol [periplasmic space] => H(+) (translocated) [cytoplasm] + chloramphenicol [extracellular region]. Genes: SDY_3205 and SDY_2654 and SDY_0456
- (CLIPAabctex): ATP [cytoplasm] + Cold adapted KDO(2)-lipid (A) [periplasmic space] + H2O [cytoplasm] => ADP [cytoplasm] + H(+) [cytoplasm] + Cold adapted KDO(2)-lipid (A) [extracellular region] + phosphate [cytoplasm]. Genes: SDY_4286 and SDY_4285 and SDY_3382 and SDY_3381 and SDY_3380
- (CBL1tonex): H(+) (translocated) [periplasmic space] + Cbl [extracellular region] => H(+) (translocated) [cytoplasm] + Cbl [periplasmic space]. Genes: SDY_3762 and SDY_3068 and SDY_3067 and SDY_1316
- (SALCHS4FEtonex): H(+) (translocated) [periplasmic space] + Salmochelin-S4-Fe-III [extracellular region] => H(+) (translocated) [cytoplasm] + Salmochelin-S4-Fe-III [periplasmic space]. Genes: SDY_3068 and SDY_3067 and SDY_1316 and SDY_1022
- (FE3HOXUtpp): H(+) (translocated) [periplasmic space] + Fe(III)hydoxamate, unloaded [periplasmic space] => H(+) (translocated) [cytoplasm] + Fe(III)hydoxamate, unloaded [extracellular region]
- (FUSAtpp): H(+) (translocated) [periplasmic space] + Fusidic acid [periplasmic space] => H(+) (translocated) [cytoplasm] + Fusidic acid [extracellular region]. Genes: SDY_3205 and SDY_2654 and SDY_0456
- (FE3HOXtonex): H(+) (translocated) [periplasmic space] + Fe(III)hydroxamate [extracellular region] => H(+) (translocated) [cytoplasm] + Fe(III)hydroxamate [periplasmic space]. Genes: SDY_3068 and SDY_3067 and SDY_1316 and SDY_0166
- (ADOCBLtonex): H(+) (translocated) [periplasmic space] + adenosylcob(III)alamin [extracellular region] => H(+) (translocated) [cytoplasm] + adenosylcob(III)alamin [periplasmic space]. Genes: SDY_3762 and SDY_3068 and SDY_3067 and SDY_1316
- (ENLIPAabctex): ATP [cytoplasm] + Phosphoethanolamine KDO(2)-lipid (A) [periplasmic space] + H2O [cytoplasm] => ADP [cytoplasm] + Phosphoethanolamine KDO(2)-lipid (A) [extracellular region] + H(+) [cytoplasm] + phosphate [cytoplasm]. Genes: SDY_4286 and SDY_4285 and SDY_3382 and SDY_3381 and SDY_3380
- (COLIPAabctex): ATP [cytoplasm] + Core oligosaccharide lipid A [periplasmic space] + H2O [cytoplasm] => ADP [cytoplasm] + H(+) [cytoplasm] + Core oligosaccharide lipid A [extracellular region] + phosphate [cytoplasm]. Genes: SDY_4286 and SDY_4285 and SDY_3382 and SDY_3381 and SDY_3380
